Pyrimidine metabolism in Kriegella aquimaris DSM 19886
Subsystem of EMBL GEMs Kriegella aquimaris DSM 19886, a genome-scale metabolic model of Kriegella aquimaris DSM 19886. It holds 4 reactions and 3 genes.
The model file names no subsystems; reactions are grouped by the subsystem or pathway that their identifiers have in BiGG, VMH, KEGG or MetaCyc, so a group may be only a fragment of its pathway.

1. DCMP deaminase, EC 3.5.4.12
   DCMP + H+ + H2O ⇌ DUMP + Ammonium  (cytosol)
   Genes: WP_089889465.1

2. ITP:cytidine 5'-phosphotransferase, EC 2.7.1.48
   Cytidine + ITP → CMP + H+ + IDP  (cytosol)
   Genes: WP_089885370.1

3. Pyruvate kinase(5), EC 2.7.1.40
   H+ + IDP + Phosphoenolpyruvate → ITP + Pyruvate  (cytosol)
   Genes: WP_089886548.1

4. Uridine kinase (ITP:Uridine), EC 2.7.1.48
   ITP + Uridine → H+ + IDP + UMP  (cytosol)
   Genes: WP_089885370.1

Genes: WP_089889465.1, WP_089885370.1, WP_089886548.1